One subsystem of 187982.4 (emmamglass/ProbioticsAndWomensHealth), a genome-scale metabolic model of Amycolatopsis palatopharyngis: 4 reactions and 4 genes.
The model file names no subsystems; reactions are grouped by the subsystem or pathway that their identifiers have in BiGG, VMH, KEGG or MetaCyc, so a group may be only a fragment of its pathway.
Identifiers like kit:CFP65_2194 are KEGG genes, often of other species, which seem to stand in for this genome's matching genes.

1. rxn07804, EC 1.-.-.-
   Trinitrotoluene + 2 NADPH + 2 H+ ⇌ 4-Hydroxylamino-2,6-dinitrotoluene + H2O + 2 NADP  (cytosol)
   Genes: kit:CFP65_2194 or care:LT85_0244

2. rxn07807, EC 1.-.-.-
   2 NADH + 2 H+ + Trinitrotoluene ⇌ H2O + 2 NAD + 4-Hydroxylamino-2,6-dinitrotoluene  (cytosol)
   Genes: kit:CFP65_2194 or care:LT85_0244

3. rxn07832, EC 1.-.-.-
   2 NADH + 2 H+ + Trinitrotoluene ⇌ 2-Hydroxylamino-4,6-dinitrotoluene + H2O + 2 NAD  (cytosol)
   Genes: kit:CFP65_2194 or care:LT85_0244

4. acetyl-CoA:2,4-diamino-6-nitrotoluene N-acetyltransferase, EC 2.3.1.5
   2,4-Diamino-6-nitrotoluene + Acetyl-CoA → 4-Acetamido-2-amino-6-nitrotoluene + CoA  (cytosol)
   Genes: mgi:Mflv_0433 or msg:MSMEI_0299

Subsystem: Nitrotoluene degradation